Molybdopterin biosynthesis in Marinobacter maroccanus

Class: Cofactor biosynthesis. Proteins placed by automatic annotation (unreviewed entries).

Member: molybdopterin synthase (EC 2.8.1.12). Genes: KEHDKFFH_10700 (A0A2S5Z9N9)
  2 [molybdopterin-synthase sulfur-carrier protein]-C-terminal-Gly-aminoethanethioate + cyclic pyranopterin phosphate + H2O = molybdopterin + 2 [molybdopterin-synthase sulfur-carrier protein]-C-terminal Gly-Gly + 2 H(+) [RHEA:26333]
Member: molybdopterin molybdotransferase (EC 2.10.1.1). Genes: KEHDKFFH_10690 (A0A2S5Z9U4), KEHDKFFH_11015 (A0A2S5Z9V1)
  adenylyl-molybdopterin + molybdate = Mo-molybdopterin + AMP + H(+) [RHEA:35047]
Member: GTP 3',8-cyclase (EC 4.1.99.22). Genes: moaA (KEHDKFFH_09240, A0A2S5ZAP5)
  GTP + AH2 + S-adenosyl-L-methionine = (8S)-3',8-cyclo-7,8-dihydroguanosine 5'-triphosphate + 5'-deoxyadenosine + L-methionine + A + H(+) [RHEA:49576]
Member: cyclic pyranopterin monophosphate synthase (EC 4.6.1.17). Genes: moaC (KEHDKFFH_18485, A0A2S5Z5G8)
  (8S)-3',8-cyclo-7,8-dihydroguanosine 5'-triphosphate = cyclic pyranopterin phosphate + diphosphate [RHEA:49580]
Other members. Genes: moaD (KEHDKFFH_10695, A0A2S5Z9K8), moaB (KEHDKFFH_10685, A0A2S5Z9M2)
